CTP biosynthesis via salvage pathway in Lentilactobacillus farraginis DSM 18382 = JCM 14108

Class: Pyrimidine metabolism. Proteins placed by automatic annotation (unreviewed entries).

Sub-pathway: CTP from cytidine
Step 1 of 3: uridine/cytidine kinase (EC 2.7.1.48). Genes: udk (FD41_GL000935, X0QBN1)
  uridine + ATP = UMP + ADP + H(+) [RHEA:16825]
  cytidine + ATP = CMP + ADP + H(+) [RHEA:24674]
